L-valine biosynthesis in Photobacterium profundum SS9

Class: Amino-acid biosynthesis. Proteins placed by automatic annotation (unreviewed entries).

Sub-pathway: L-valine from pyruvate
Step 1 of 4: acetolactate synthase (EC 2.2.1.6). Genes: ILVG_1 (PBPRA3593, Q6LLH9), S0075 (PBPRA0426, Q6LV17), ILVI (PBPRA0425, Q6LV18)
  2 pyruvate + H(+) = (2S)-2-acetolactate + CO2 [RHEA:25249]
Step 4 of 4: branched-chain-amino-acid transaminase (EC 2.6.1.42). Genes: S3914 (PBPRA3594, Q6LLH8)
  L-valine + 2-oxoglutarate = 3-methyl-2-oxobutanoate + L-glutamate [RHEA:24813]
  L-leucine + 2-oxoglutarate = 4-methyl-2-oxopentanoate + L-glutamate [RHEA:18321]
  L-isoleucine + 2-oxoglutarate = (S)-3-methyl-2-oxopentanoate + L-glutamate [RHEA:24801]
